Cofactor and Prosthetic Group Biosynthesis in Prevotella saccharolytica JCM 17484
Subsystem of EMBL GEMs Prevotella saccharolytica JCM 17484, a genome-scale metabolic model of Prevotella saccharolytica JCM 17484. It holds 68 reactions and 43 genes.
The model file names no subsystems; reactions are grouped by the subsystem or pathway that their identifiers have in BiGG, VMH, KEGG or MetaCyc, so a group may be only a fragment of its pathway.

- 4-Hydroxy-L-threonine + ATP → ADP + H+ + O-Phospho-4-hydroxy-L-threonine in the cytosol. 4-Hydroxy-L-threonine kinase (EC 2.7.1), no gene assigned.
- L-Glutamate + 2-Oxo-3-hydroxy-4-phosphobutanoate ⇌ 2-Oxoglutarate + O-Phospho-4-hydroxy-L-threonine in the cytosol. O-Phospho-4-hydroxy-L-threonine:2-oxoglutarate aminotransferase (EC 2.6.1.52), no gene assigned.
- 2-Oxoglutarate + H+ + Thiamine diphosphate → CO2 + Succinate semialdehyde-thiamin diphosphate anion in the cytosol. 2-oxoglutarate decarboxylase (EC 4.1.1.71), encoded by WP_025799681.1.
- Isochorismate + Succinate semialdehyde-thiamin diphosphate anion → 2-Succinyl-6-hydroxy-2,4-cyclohexadiene-1-carboxylate + Pyruvate + Thiamine diphosphate in the cytosol. 2-succinyl-6-hydroxy-2,4-cyclohexadiene 1-carboxylate synthase, encoded by WP_025799681.1.
- 2-Succinyl-6-hydroxy-2,4-cyclohexadiene-1-carboxylate → H2O + O-Succinylbenzoate in the cytosol. O-succinylbenzoate-CoA synthase (EC 4.2.1.113), no gene assigned.
- ATP + CoA + O-Succinylbenzoate → AMP + Diphosphate + O-Succinylbenzoyl-CoA in the cytosol. O-succinylbenzoate-CoA ligase (EC 6.2.1.26), encoded by WP_025799687.1.
- H+ + O-Succinylbenzoyl-CoA → 1,4-dihydroxy-2-napthoyl-CoA + H2O in the cytosol. 1,4-dihydroxy-2-napthoyl-CoA synthase, encoded by WP_025799683.1.
- 1,4-dihydroxy-2-napthoyl-CoA + H2O → CoA + 1,4-Dihydroxy-2-naphthoate + H+ in the cytosol. 1,4-dihydroxy-2-napthoyl-CoA thioesterase, no gene assigned.
- 1,4-Dihydroxy-2-naphthoate + All-trans-Octaprenyl diphosphate → 2-Demethylmenaquinone 8 + CO2 + H+ + Diphosphate in the cytosol. 1,4-dihydroxy-2-naphthoate octaprenyltransferase, encoded by WP_025798894.1.
- 2-Demethylmenaquinone 8 + S-Adenosyl-L-methionine → S-Adenosyl-L-homocysteine + H+ + Menaquinone 8 in the cytosol. S-adenosylmethione:2-demethylmenaquinone methyltransferase, encoded by WP_025797833.1.
- 1,4-Dihydroxy-2-naphthoate + H+ + All-trans-Octaprenyl diphosphate → 2-Demethylmenaquinol 8 + CO2 + Diphosphate in the cytosol. 1,4-dihydroxy-2-naphthoate octaprenyltransferase (EC 2.5.1.74), encoded by WP_025798894.1.
- 2-Demethylmenaquinol 8 + S-Adenosyl-L-methionine → S-Adenosyl-L-homocysteine + H+ + Menaquinol 8 in the cytosol. S-adenosylmethione:2-demthylmenaquinole methyltransferase (menaquinone 8) (EC 2.1.1.163), encoded by WP_025797833.1.
- O-Succinylbenzoyl-CoA → CoA + 1,4-Dihydroxy-2-naphthoate in the cytosol. Naphthoate synthase (EC 4.1.3.36), encoded by WP_025799683.1.
- Glyceraldehyde 3-phosphate + H+ + Pyruvate → CO2 + 1-deoxy-D-xylulose 5-phosphate in the cytosol. 1-deoxy-D-xylulose 5-phosphate synthase (EC 2.2.1.7), encoded by WP_025799108.1.
- 1-deoxy-D-xylulose 5-phosphate + H+ + NADPH → 2-C-methyl-D-erythritol 4-phosphate + NADP+ in the cytosol. 1-deoxy-D-xylulose reductoisomerase (EC 1.1.1.267), encoded by WP_025797094.1.
- 2-C-methyl-D-erythritol 4-phosphate + CTP + H+ → 4-(cytidine 5'-diphospho)-2-C-methyl-D-erythritol + Diphosphate in the cytosol. 2-C-methyl-D-erythritol 4-phosphate cytidylyltransferase (EC 2.7.7.60), encoded by WP_025796622.1.
- 4-(cytidine 5'-diphospho)-2-C-methyl-D-erythritol + ATP → 2-phospho-4-(cytidine 5'-diphospho)-2-C-methyl-D-erythritol + ADP + H+ in the cytosol. 4-(cytidine 5'-diphospho)-2-C-methyl-D-erythritol kinase (EC 2.7.1.148), no gene assigned.
- 2-phospho-4-(cytidine 5'-diphospho)-2-C-methyl-D-erythritol → 2-C-methyl-D-erythritol 2,4-cyclodiphosphate + CMP in the cytosol. 2-C-methyl-D-erythritol 2,4-cyclodiphosphate synthase (EC 4.6.1.12), encoded by WP_025798766.1.
- Chorismate + L-Glutamine → 4-amino-4-deoxychorismate + L-Glutamate in the cytosol. 4-amino-4-deoxychorismate synthase (EC 2.6.1.85), no gene assigned.
- 4-amino-4-deoxychorismate → 4-Aminobenzoate + H+ + Pyruvate in the cytosol. 4-aminobenzoate synthase (EC 4.1.3.38), encoded by WP_025799228.1.
- 4-Aminobenzoate + 6-hydroxymethyl-dihydropterin pyrophosphate → Dihydropteroate + Diphosphate in the cytosol. Dihydropteroate synthase (EC 2.5.1.15), encoded by WP_025798295.1.
- ATP + Dihydropteroate + L-Glutamate → ADP + 7,8-Dihydrofolate + H+ + Phosphate in the cytosol. Dihydrofolate synthase (EC 6.3.2.17), encoded by WP_025797487.1.
- 7,8-Dihydrofolate + H+ + NADPH ⇌ NADP+ + 5,6,7,8-Tetrahydrofolate in the cytosol. Dihydrofolate reductase (EC 1.5.1.3), no gene assigned.
- 5-Amino-6-(5'-phosphoribosylamino)uracil + H+ + NADPH → 5-Amino-6-(5'-phosphoribitylamino)uracil + NADP+ in the cytosol. 5-amino-6-(5-phosphoribosylamino)uracil reductase (EC 1.1.1.193), encoded by WP_025797961.1.
- 5-Amino-6-(5'-phosphoribitylamino)uracil + H2O → 4-(1-D-Ribitylamino)-5-aminouracil + Phosphate in the cytosol. Pyrimidine phosphatase (EC 3.1.3.-), no gene assigned.
- 4-(1-D-Ribitylamino)-5-aminouracil + 3,4-dihydroxy-2-butanone 4-phosphate → 6,7-Dimethyl-8-(1-D-ribityl)lumazine + 2 H2O + Phosphate in the cytosol. Riboflavin synthase (EC 2.5.1.78), encoded by WP_025798492.1 or (WP_025798492.1 and WP_025798891.1).
- 2 6,7-Dimethyl-8-(1-D-ribityl)lumazine → 4-(1-D-Ribitylamino)-5-aminouracil + Riboflavin in the cytosol. Riboflavin synthase (EC 2.5.1.9), encoded by WP_025798492.1 or (WP_025798492.1 and WP_025798891.1).
- ATP + Riboflavin → ADP + FMN + H+ in the cytosol. Riboflavin kinase (EC 2.7.1.26), encoded by WP_025798045.1.
- ATP + FMN + H+ → FAD + Diphosphate in the cytosol. FMN adenylyltransferase (EC 2.7.7.2), encoded by WP_025798045.1.
- L-Aspartate + H+ → Beta-Alanine + CO2 in the cytosol. Aspartate 1-decarboxylase (EC 4.1.1.15), encoded by WP_025799769.1.
- Beta-Alanine + ATP + (R)-Pantoate → AMP + H+ + (R)-Pantothenate + Diphosphate in the cytosol. Pantothenate synthase (EC 6.3.2.1), encoded by WP_025799770.1.
- ATP + (R)-Pantothenate → D-4'-Phosphopantothenate + ADP + H+ in the cytosol. Pantothenate kinase (EC 2.7.1.33), encoded by WP_025799186.1.
- D-4'-Phosphopantothenate + CTP + L-Cysteine → N-((R)-4-Phosphopantothenoyl)-L-cysteine + CMP + H+ + Diphosphate in the cytosol. Phosphopantothenate-cysteine ligase (EC 6.3.2.5), encoded by WP_025798445.1.
- N-((R)-4-Phosphopantothenoyl)-L-cysteine + H+ → CO2 + Pantetheine 4'-phosphate in the cytosol. Phosphopantothenoylcysteine decarboxylase (EC 4.1.1.36), encoded by WP_025798445.1.
- ATP + H+ + Pantetheine 4'-phosphate → Dephospho-CoA + Diphosphate in the cytosol. Pantetheine-phosphate adenylyltransferase (EC 2.7.7.3), encoded by WP_025797321.1.
- ATP + Dephospho-CoA → ADP + CoA + H+ in the cytosol. Dephospho-CoA kinase (EC 2.7.1.24), encoded by WP_025798426.1.
- D-Ribulose 5-phosphate → 3,4-dihydroxy-2-butanone 4-phosphate + Formate + H+ in the cytosol. 3,4-Dihydroxy-2-butanone-4-phosphate synthase (EC 4.1.99.12), no gene assigned.
- H+ + 1-hydroxy-2-methyl-2-(E)-butenyl 4-diphosphate + NADH → Dimethylallyl diphosphate + H2O + NAD+ in the cytosol. 1-hydroxy-2-methyl-2-(E)-butenyl 4-diphosphate reductase (dmpp) (EC 1.17.1.2), encoded by WP_025797397.1 or WP_025799208.1.
- Dimethylallyl diphosphate + Isopentenyl diphosphate → Geranyl diphosphate + Diphosphate in the cytosol. Dimethylallyltranstransferase (EC 2.5.1.1), encoded by WP_025797377.1 or WP_025799986.1.
- Geranyl diphosphate + Isopentenyl diphosphate → Farnesyl diphosphate + Diphosphate in the cytosol. Geranyltranstransferase (EC 2.5.1.10), encoded by WP_025797377.1 or WP_025799986.1.
- Farnesyl diphosphate + 5 Isopentenyl diphosphate → All-trans-Octaprenyl diphosphate + 5 Diphosphate in the cytosol. Octaprenyl pyrophosphate synthase (EC 2.5.1.90), encoded by WP_025797377.1.
- Farnesyl diphosphate + 8 Isopentenyl diphosphate → 8 Diphosphate + Undecaprenyl diphosphate in the cytosol. Undecaprenyl diphosphate synthase (EC 2.5.1, 2.5.1.31, 2.5.1.), encoded by WP_025796860.1.
- D-Erythrose 4-phosphate + H2O + NAD+ ⇌ 4-Phospho-D-erythronate + 2 H+ + NADH in the cytosol. Erythrose 4-phosphate dehydrogenase (EC 1.2.1.72), encoded by WP_009161692.1.
- 4-Phospho-D-erythronate + NAD+ ⇌ H+ + NADH + 2-Oxo-3-hydroxy-4-phosphobutanoate in the cytosol. Erythronate 4-phosphate (4per) dehydrogenase (EC 1.1.1.290), no gene assigned.
- ATP + GDP → AMP + H+ + Guanosine 3',5'-bis(diphosphate) in the cytosol. GDP diphosphokinase (EC 2.7.6.5), encoded by WP_025797565.1 or WP_025798028.1.
- H2O + Guanosine 3',5'-bis(diphosphate) → GDP + Diphosphate in the cytosol. Guanosine-3',5'-bis(diphosphate) 3'-diphosphatase (EC 3.1.7.2), encoded by WP_025799882.1.
- Oxidized glutathione + H+ + NADPH ⇌ 2 Reduced glutathione + NADP+ in the cytosol. Glutathione oxidoreductase (EC 1.8.1.7), no gene assigned.
- GTP + H2O → 2-Amino-4-hydroxy-6-(erythro-1,2,3-trihydroxypropyl)dihydropteridine triphosphate + Formate + H+ in the cytosol. GTP cyclohydrolase I (EC 3.5.4.16), encoded by WP_025798090.1 or WP_025799193.1.
- 2-Amino-4-hydroxy-6-(erythro-1,2,3-trihydroxypropyl)dihydropteridine triphosphate + H2O → Dihydroneopterin monophosphate + H+ + Diphosphate in the cytosol. Dihydroneopterin triphosphate pyrophosphatase (EC 3.6.1.67), encoded by WP_036902993.1.
- Dihydroneopterin monophosphate + H2O → Dihydroneopterin + Phosphate in the cytosol. Dihydroneopterin monophosphate dephosphorylase (EC 3.6.1.-), encoded by WP_025796702.1 or WP_036902993.1.
- Dihydroneopterin ⇌ 6-hydroxymethyl dihydropterin + Glycolaldehyde in the cytosol. Dihydroneopterin aldolase reversible (EC 4.1.2.25), encoded by WP_025797877.1.
- 6-hydroxymethyl dihydropterin + ATP → 6-hydroxymethyl-dihydropterin pyrophosphate + AMP + H+ in the cytosol. 6-hydroxymethyl-dihydropterin pyrophosphokinase (EC 2.7.6.3), no gene assigned.
- ATP + GTP → AMP + Guanosine 3'-diphosphate 5'-triphosphate + H+ in the cytosol. GTP diphosphokinase (EC 2.7.6.5), encoded by WP_025797565.1 or WP_025798028.1.
- Guanosine 3'-diphosphate 5'-triphosphate + H2O → GTP + Diphosphate in the cytosol. Guanosine 3'-diphosphate 5'-triphosphate 3'-diphosphatase (EC 3.1.7.2), encoded by WP_025799882.1.
- Chorismate ⇌ Isochorismate in the cytosol. Isochorismate synthase (EC 5.4.4.2), no gene assigned.
- H+ + 1-hydroxy-2-methyl-2-(E)-butenyl 4-diphosphate + NADH → H2O + Isopentenyl diphosphate + NAD+ in the cytosol. 1-hydroxy-2-methyl-2-(E)-butenyl 4-diphosphate reductase (ipdp) (EC 1.17.1.2), encoded by WP_025797397.1 or WP_025799208.1.
- 3-Methyl-2-oxobutanoate + H2O + 5,10-Methylenetetrahydrofolate → 2-Dehydropantoate + 5,6,7,8-Tetrahydrofolate in the cytosol. 3-methyl-2-oxobutanoate hydroxymethyltransferase (EC 2.1.2.11), encoded by WP_025798646.1.
- 2-Dehydropantoate + H+ + NADPH → NADP+ + (R)-Pantoate in the cytosol. 2-dehydropantoate 2-reductase (EC 1.1.1.169), no gene assigned.
- H2O + NAD+ → AMP + 2 H+ + NMN in the cytosol. NAD diphosphatase (EC 3.6.1.9), encoded by WP_025796702.1 or WP_025796872.1.
- ATP + H+ + NMN → NAD+ + Diphosphate in the cytosol. Nicotinamide-nucleotide adenylyltransferase (EC 2.7.7.18), encoded by WP_025796702.1.
- ATP + NAD+ → ADP + H+ + NADP+ in the cytosol. NAD kinase (EC 2.7.1.23), encoded by WP_025796687.1.
- ATP + Deamino-NAD+ + Ammonium → AMP + H+ + NAD+ + Diphosphate in the cytosol. NAD synthase (nh3) (EC 6.3.1.5), encoded by WP_025799547.1.
- H2O + Nicotinamide → Nicotinate + Ammonium in the cytosol. Nicotinamidase (EC 3.5.1.19), encoded by WP_025799796.1.
- ATP + Thiamin → ADP + H+ + Thiamin monophosphate in the cytosol. Thiamine kinase (EC 2.7.1.89), no gene assigned.
- ATP + Thiamin monophosphate → ADP + Thiamine diphosphate in the cytosol. Thiamine-phosphate kinase (EC 2.7.4.16), encoded by WP_025798530.1.
- D-Alanine + Pyridoxal 5'-phosphate → Pyridoxamine 5'-phosphate + Pyruvate in the cytosol. D-alanine transaminase, encoded by WP_025798696.1.
- H2O + O2 + Pyridoxamine 5'-phosphate → Hydrogen peroxide + Ammonium + Pyridoxal 5'-phosphate in the cytosol. Pyridoxamine 5'-phosphate oxidase (EC 1.4.3.5), no gene assigned.
- L-Alanine + Pyridoxal 5'-phosphate → Pyridoxamine 5'-phosphate + Pyruvate in the cytosol. Alanine transaminase, encoded by WP_025798696.1.